5-phospho-alpha-D-ribose 1-diphosphate biosynthesis in Spirosoma pollinicola

Class: Metabolic intermediate biosynthesis. Proteins placed by automatic annotation (unreviewed entries).

Sub-pathway: 5-phospho-alpha-D-ribose 1-diphosphate from D-ribose 5-phosphate (route II)
Step 3 of 3: ribose 1,5-bisphosphate phosphokinase (EC 2.7.4.23). Genes: phnN (CWM47_32360, A0A2K8Z8H6)
  alpha-D-ribose 1,5-bisphosphate + ATP = 5-phospho-alpha-D-ribose 1-diphosphate + ADP [RHEA:20109]
